MapMan bin: Nucleotide metabolism > pyrimidines > de novo biosynthesis > dihydroorotase
Species: Lotus japonicus
Database: MapMan bin assignment (PLAZA 5.0)
Identifier: 6.2.1.3
Parent bin: Nucleotide metabolism > pyrimidines > de novo biosynthesis

Genes assigned to this bin (2):
- Lj3g0011026
- Lj5g0005541
